MapMan bin: Cellular respiration > oxidative phosphorylation > cytochrome c reductase complex > component QCR9
Species: Cardamine hirsuta
Database: MapMan bin assignment (PLAZA 5.0)
Identifier: 2.4.3.8
Parent bin: Cellular respiration > oxidative phosphorylation > cytochrome c reductase complex

Genes assigned to this bin (1):
- CARHR162600
